Fatty acid biosynthesis in Gluconobacter roseus NBRC 3990

Class: Lipid metabolism. Proteins placed by automatic annotation (unreviewed entries).

Member: enoyl-[acyl-carrier-protein] reductase (NADH) (EC 1.3.1.9). Genes: fabI-2 (GRO01_06880, A0A4Y3M1E9)
  a 2,3-saturated acyl-[ACP] + NAD(+) = a (2E)-enoyl-[ACP] + NADH + H(+) [RHEA:10240]
Member: beta-ketoacyl-[acyl-carrier-protein] synthase III (EC 2.3.1.180). Genes: fabH (GRO01_13850, A0A4Y3MBU6)
  malonyl-[ACP] + acetyl-CoA + H(+) = 3-oxobutanoyl-[ACP] + CO2 + CoA [RHEA:12080]
Member: 3-oxoacyl-[acyl-carrier-protein] reductase (EC 1.1.1.100). Genes: GRO01_07420 (A0A4Y3M538)
  a (3R)-hydroxyacyl-[ACP] + NADP(+) = a 3-oxoacyl-[ACP] + NADPH + H(+) [RHEA:17397]
Member: beta-ketoacyl-[acyl-carrier-protein] synthase I (EC 2.3.1.41); beta-ketoacyl-[acyl-carrier-protein] synthase II (EC 2.3.1.179). Genes: GRO01_07440 (A0A4Y3M6U4)
  a fatty acyl-[ACP] + malonyl-[ACP] + H(+) = a 3-oxoacyl-[ACP] + holo-[ACP] + CO2 [RHEA:22836]
  (9Z)-hexadecenoyl-[ACP] + malonyl-[ACP] + H(+) = 3-oxo-(11Z)-octadecenoyl-[ACP] + holo-[ACP] + CO2 [RHEA:55040]
Other members. Genes: acpP (GRO01_07430, A0A4Y3M475), GRO01_26510 (A0A4Y3M979), accB_1 (GRO01_09150, A0A4Y3MAH6), accB_2 (GRO01_22050, A0A4Y3MDZ1)
